Organism: Schrenkiella parvula
Source: MapMan bin assignment (PLAZA 5.0)

Genes assigned to this bin (1):
- Sp4g24640

MapMan bin: RNA processing > pre-mRNA splicing > spliceosome assembly and disassembly > assembly factor (GEMIN2)
Identifier: 16.2.7.2
Parent bin: RNA processing > pre-mRNA splicing > spliceosome assembly and disassembly
